L-valine degradation in Extensimonas vulgaris

Class: Amino-acid degradation. Proteins placed by automatic annotation (unreviewed entries).

Member: 3-hydroxyisobutyrate dehydrogenase (EC 1.1.1.31). Genes: DFR45_104136 (A0A369AK39)
  3-hydroxy-2-methylpropanoate + NAD(+) = 2-methyl-3-oxopropanoate + NADH + H(+) [RHEA:17681]
